Protein translocation > mitochondrion > inner mitochondrion membrane TIM translocation system > accessory PAM module > chaperone component mtHSP70
Oryza sativa Japonica Group, MapMan bin assignment (MapMan store resource 541)

Identifier: 23.2.2.6.2
Parent bin: Protein translocation > mitochondrion > inner mitochondrion membrane TIM translocation system > accessory PAM module

Genes assigned to this bin (3):
- LOC4330888 (heat shock 70 kDa protein, mitochondrial)
- LOC4331379 (heat shock 70 kDa protein, mitochondrial)
- LOC9270165 (heat shock 70 kDa protein, mitochondrial)
